# Arginine biosynthesis - Mucisphaera calidilacus
KEGG pathway mcad00220
Organism: Mucisphaera calidilacus (Prokaryotes > Bacteria > Planctomycetota > Mucisphaera)
Projected from a reference pathway through KEGG orthologs, so not all of it need apply to this organism.
Class: Metabolism > Amino acid metabolism

## Ornithine biosynthesis, glutamate => ornithine (module M00028, complete in this genome)
Step 1: L-Glutamate => N-Acetyl-L-glutamate. Acetyl-CoA + L-Glutamate <=> CoA + N-Acetyl-L-glutamate (R00259, EC 2.3.1.1). Catalysed by amino-acid N-acetyltransferase: argA (Pan265_10540); glutamate N-acetyltransferase / amino-acid N-acetyltransferase: argJ (Pan265_17270).
Step 2: N-Acetyl-L-glutamate => N-Acetyl-L-glutamate 5-phosphate. ATP + N-Acetyl-L-glutamate <=> ADP + N-Acetyl-L-glutamate 5-phosphate (R02649, EC 2.7.2.8). Catalysed by acetylglutamate kinase: argB (Pan265_18150).
Step 3: N-Acetyl-L-glutamate 5-phosphate => N-Acetyl-L-glutamate 5-semialdehyde. N-Acetyl-L-glutamate 5-semialdehyde + Orthophosphate + NADP+ <=> N-Acetyl-L-glutamate 5-phosphate + NADPH + H+ (R03443, EC 1.2.1.38). Catalysed by N-acetyl-gamma-glutamyl-phosphate reductase: argC (Pan265_04830).
Step 4: N-Acetyl-L-glutamate 5-semialdehyde => N-Acetylornithine. N-Acetylornithine + 2-Oxoglutarate <=> N-Acetyl-L-glutamate 5-semialdehyde + L-Glutamate (R02283, EC 2.6.1.11). Catalysed by acetylornithine/N-succinyldiaminopimelate aminotransferase: argD (Pan265_11030).
Step 5: N-Acetylornithine <=> L-Ornithine. N-Acetylornithine + L-Glutamate <=> L-Ornithine + N-Acetyl-L-glutamate (R02282, EC 2.3.1.35). Catalysed by glutamate N-acetyltransferase / amino-acid N-acetyltransferase: argJ.

## Arginine biosynthesis, ornithine => arginine (module M00844, complete in this genome)
Step 1: Carbamoyl phosphate + L-Ornithine => L-Citrulline. Carbamoyl phosphate + L-Ornithine <=> Orthophosphate + L-Citrulline (R01398, EC 2.1.3.3). Catalysed by ornithine carbamoyltransferase: argF (Pan265_18140).
Step 2: L-Citrulline + L-Aspartate => N-(L-Arginino)succinate. ATP + L-Citrulline + L-Aspartate <=> AMP + Diphosphate + N-(L-Arginino)succinate (R01954, EC 6.3.4.5). Catalysed by argininosuccinate synthase: argG (Pan265_01660).
Step 3: N-(L-Arginino)succinate => L-Arginine + Fumarate. N-(L-Arginino)succinate <=> Fumarate + L-Arginine (R01086, EC 4.3.2.1). Catalysed by argininosuccinate lyase: Pan265_00070.

## Ornithine-ammonia cycle (module M00978, partly present)
Step 1: Ammonia => L-Glutamine. ATP + L-Glutamate + Ammonia <=> ADP + Orthophosphate + L-Glutamine (R00253, EC 6.3.1.2). Catalysed by glutamine synthetase: glnA_1 (Pan265_05610), glnA_2 (Pan265_23560).
Step 2: L-Glutamine => Carbamoyl phosphate. 2 ATP + L-Glutamine + HCO3- + H2O <=> 2 ADP + Orthophosphate + L-Glutamate + Carbamoyl phosphate (R00575, EC 6.3.5.5). Catalysed by carbamoyl-phosphate synthase large subunit: carB (Pan265_22040); carbamoyl-phosphate synthase small subunit: carA (Pan265_11480).
Step 3: Carbamoyl phosphate => L-Citrulline. Reaction R01398 (argF), as in step 1 of module M00844.
Step 4: L-Citrulline => N-(L-Arginino)succinate. Reaction R01954 (argG), as in step 2 of module M00844.
Step 5: N-(L-Arginino)succinate => L-Arginine. Reaction R01086 (Pan265_00070), as in step 3 of module M00844.
Step 6: L-Arginine => CO2 + Ammonia. Reaction R13308. No gene is listed for this step.

## Further reactions
* L-Glutamate <=> Ammonia. L-Glutamate + NAD+ + H2O <=> 2-Oxoglutarate + Ammonia + NADH + H+ (R00243, EC 1.4.1.3). Catalysed by glutamate dehydrogenase (NAD(P)+): gdhA_2 (Pan265_14290).
* L-Glutamate <=> Ammonia. L-Glutamate + NADP+ + H2O <=> 2-Oxoglutarate + Ammonia + NADPH + H+ (R00248, EC 1.4.1.3, 1.4.1.4). Catalysed by glutamate dehydrogenase (NAD(P)+): gdhA_2; glutamate dehydrogenase (NADP+): gdhA_3 (Pan265_26930).
* L-Glutamine => Ammonia. L-Glutamine + H2O <=> L-Glutamate + Ammonia (R00256, EC 3.5.1.2, 6.3.5.5). Catalysed by carbamoyl-phosphate synthase large subunit: carB; carbamoyl-phosphate synthase small subunit: carA; phosphoribosylformylglycinamidine synthase subunit PurQ / glutaminase: purQ (Pan265_06660).

## Modules complete in this genome
* Ornithine biosynthesis, glutamate => ornithine (M00028)
* Arginine biosynthesis, ornithine => arginine (M00844)
